Dimethylallyl diphosphate biosynthesis in Tyrannus savana

Class: Isoprenoid biosynthesis. Proteins placed by automatic annotation (unreviewed entries).

Sub-pathway: dimethylallyl diphosphate from isopentenyl diphosphate
Step 1 of 1: isopentenyl-diphosphate Delta-isomerase (EC 5.3.3.2). Genes: Idi1 (TYRSAV_R03728, A0A7L0XEL4)
  isopentenyl diphosphate = dimethylallyl diphosphate [RHEA:23284]
